# Chromatin organisation > nucleosome remodeling > INO80 chromatin remodeling complex > component IES6

Organism: Miscanthus sinensis
Source: MapMan bin assignment (PLAZA 5.0)

Genes assigned to this bin (2):
- Misin11G034600
- Misin12G039700

Identifier: 12.4.3.4
Parent bin: Chromatin organisation > nucleosome remodeling > INO80 chromatin remodeling complex
